# Purine metabolism - Shewanella mangrovisoli
KEGG pathway smay00230
Organism: Shewanella mangrovisoli (Prokaryotes > Bacteria > other Gammaproteobacteria > Shewanella)
Genes are placed on KEGG's reference pathway by orthology. The organism may not use every step.
Class: Metabolism > Nucleotide metabolism

[De novo purine biosynthesis, PRPP + glutamine => IMP (module M00048, complete in this genome)]
Step 1: 5-Phospho-alpha-D-ribose 1-diphosphate + L-Glutamine => 5-Phosphoribosylamine. 5-Phosphoribosylamine + Diphosphate + L-Glutamate <=> L-Glutamine + 5-Phospho-alpha-D-ribose 1-diphosphate + H2O (R01072, EC 2.4.2.14). Catalysed by amidophosphoribosyltransferase: purF (K0H60_07735).
Step 2: 5-Phosphoribosylamine => 5'-Phosphoribosylglycinamide. ATP + 5-Phosphoribosylamine + Glycine <=> ADP + Orthophosphate + 5'-Phosphoribosylglycinamide (R04144, EC 6.3.4.13). Catalysed by phosphoribosylamine---glycine ligase: purD (K0H60_02545).
Step 3: 5'-Phosphoribosylglycinamide => 5'-Phosphoribosyl-N-formylglycinamide. 10-Formyltetrahydrofolate + 5'-Phosphoribosylglycinamide <=> Tetrahydrofolate + 5'-Phosphoribosyl-N-formylglycinamide (R04325, EC 2.1.2.2). Catalysed by phosphoribosylglycinamide formyltransferase 1: purN (K0H60_12860). Alternatively: Formate + ATP + 5'-Phosphoribosylglycinamide <=> ADP + Orthophosphate + 5'-Phosphoribosyl-N-formylglycinamide (R06974, EC 6.3.1.21). Catalysed by phosphoribosylglycinamide formyltransferase 2: purT (K0H60_16035).
Step 4: 5'-Phosphoribosyl-N-formylglycinamide => 2-(Formamido)-N1-(5'-phosphoribosyl)acetamidine. ATP + 5'-Phosphoribosyl-N-formylglycinamide + L-Glutamine + H2O <=> ADP + Orthophosphate + 2-(Formamido)-N1-(5'-phosphoribosyl)acetamidine + L-Glutamate (R04463, EC 6.3.5.3). Catalysed by phosphoribosylformylglycinamidine synthase: purL (K0H60_06620).
Step 5: 2-(Formamido)-N1-(5'-phosphoribosyl)acetamidine => Aminoimidazole ribotide. ATP + 2-(Formamido)-N1-(5'-phosphoribosyl)acetamidine <=> ADP + Orthophosphate + Aminoimidazole ribotide (R04208, EC 6.3.3.1). Catalysed by phosphoribosylformylglycinamidine cyclo-ligase: purM (K0H60_12855).
Step 6: Aminoimidazole ribotide => 5-Carboxyamino-1-(5-phospho-D-ribosyl)imidazole. ATP + Aminoimidazole ribotide + HCO3- <=> ADP + Orthophosphate + 5-Carboxyamino-1-(5-phospho-D-ribosyl)imidazole (R07404, EC 6.3.4.18). Catalysed by 5-(carboxyamino)imidazole ribonucleotide synthase: purK (K0H60_15795).
Step 7: 5-Carboxyamino-1-(5-phospho-D-ribosyl)imidazole <=> 1-(5-Phospho-D-ribosyl)-5-amino-4-imidazolecarboxylate (R07405, EC 5.4.99.18). Catalysed by 5-(carboxyamino)imidazole ribonucleotide mutase: purE (K0H60_15790).
Step 8: 1-(5-Phospho-D-ribosyl)-5-amino-4-imidazolecarboxylate <=> 1-(5'-Phosphoribosyl)-5-amino-4-(N-succinocarboxamide)-imidazole. ATP + 1-(5-Phospho-D-ribosyl)-5-amino-4-imidazolecarboxylate + L-Aspartate <=> ADP + Orthophosphate + 1-(5'-Phosphoribosyl)-5-amino-4-(N-succinocarboxamide)-imidazole (R04591, EC 6.3.2.6). Catalysed by phosphoribosylaminoimidazole-succinocarboxamide synthase: K0H60_18140.
Step 9: 1-(5'-Phosphoribosyl)-5-amino-4-(N-succinocarboxamide)-imidazole <=> 1-(5'-Phosphoribosyl)-5-amino-4-imidazolecarboxamide. 1-(5'-Phosphoribosyl)-5-amino-4-(N-succinocarboxamide)-imidazole <=> Fumarate + 1-(5'-Phosphoribosyl)-5-amino-4-imidazolecarboxamide (R04559, EC 4.3.2.2). Catalysed by adenylosuccinate lyase: purB (K0H60_09050).
Step 10: 1-(5'-Phosphoribosyl)-5-amino-4-imidazolecarboxamide => 1-(5'-Phosphoribosyl)-5-formamido-4-imidazolecarboxamide. 10-Formyltetrahydrofolate + 1-(5'-Phosphoribosyl)-5-amino-4-imidazolecarboxamide <=> Tetrahydrofolate + 1-(5'-Phosphoribosyl)-5-formamido-4-imidazolecarboxamide (R04560, EC 2.1.2.3). Catalysed by phosphoribosylaminoimidazolecarboxamide formyltransferase / IMP cyclohydrolase: purH (K0H60_02550).
Step 11: 1-(5'-Phosphoribosyl)-5-formamido-4-imidazolecarboxamide <=> IMP. IMP + H2O <=> 1-(5'-Phosphoribosyl)-5-formamido-4-imidazolecarboxamide (R01127, EC 3.5.4.10). Catalysed by phosphoribosylaminoimidazolecarboxamide formyltransferase / IMP cyclohydrolase: purH.

[Guanine ribonucleotide biosynthesis, IMP => GDP,GTP (module M00050, complete in this genome)]
Step 1: IMP => Xanthosine 5'-phosphate. IMP + NAD+ + H2O <=> Xanthosine 5'-phosphate + NADH + H+ (R01130, EC 1.1.1.205). Catalysed by IMP dehydrogenase: guaB (K0H60_06600).
Step 2: Xanthosine 5'-phosphate => GMP. ATP + Xanthosine 5'-phosphate + Ammonia <=> AMP + Diphosphate + GMP (R01230, EC 6.3.5.2). Catalysed by GMP synthase (glutamine-hydrolysing): guaA (K0H60_06605). Alternatively: ATP + Xanthosine 5'-phosphate + L-Glutamine + H2O <=> AMP + Diphosphate + GMP + L-Glutamate (R01231, EC 6.3.5.2). Catalysed by GMP synthase (glutamine-hydrolysing): guaA.
Step 3: GMP <=> GDP. ATP + GMP <=> ADP + GDP (R00332, EC 2.7.4.8). Catalysed by guanylate kinase: gmk (K0H60_19095).
Step 4: GDP <=> GTP. ATP + GDP <=> ADP + GTP (R00330, EC 2.7.4.6). Catalysed by nucleoside-diphosphate kinase: ndk (K0H60_11340).

[Adenine ribonucleotide biosynthesis, IMP => ADP,ATP (module M00049, complete in this genome)]
Step 1: IMP => N6-(1,2-Dicarboxyethyl)-AMP. GTP + IMP + L-Aspartate <=> GDP + Orthophosphate + N6-(1,2-Dicarboxyethyl)-AMP (R01135, EC 6.3.4.4). Catalysed by adenylosuccinate synthase: K0H60_03795, K0H60_05705.
Step 2: N6-(1,2-Dicarboxyethyl)-AMP => AMP. N6-(1,2-Dicarboxyethyl)-AMP <=> Fumarate + AMP (R01083, EC 4.3.2.2). Catalysed by adenylosuccinate lyase: purB.
Step 3: AMP <=> ADP. ATP + AMP <=> 2 ADP (R00127, EC 2.7.4.3). Catalysed by adenylate kinase: adk (K0H60_12280).
Step 4: ADP <=> ATP. ATP + NDP <=> ADP + Nucleoside triphosphate (R00331, EC 2.7.4.6). Catalysed by nucleoside-diphosphate kinase: ndk.

[Deoxyribonucleotide biosynthesis, ADP/GDP/CDP/UDP => dATP/dGTP/dCTP/dUTP (module M00053, complete in this genome)]
Step 1: ADP => dADP. dADP + Thioredoxin disulfide + H2O <=> Thioredoxin + ADP (R02017, EC 1.17.4.1). Catalysed by ribonucleoside-diphosphate reductase alpha chain: nrdA (K0H60_10000); ribonucleoside-diphosphate reductase beta chain: nrdB (K0H60_09995).
Step 2: dADP <=> dATP. ATP + dADP <=> ADP + dATP (R01137, EC 2.7.4.6). Catalysed by nucleoside-diphosphate kinase: ndk.
Step 3: New starting compound: GDP => dGDP. dGDP + Thioredoxin disulfide + H2O <=> GDP + Thioredoxin (R02019, EC 1.17.4.1). Catalysed by ribonucleoside-diphosphate reductase alpha chain: nrdA; ribonucleoside-diphosphate reductase beta chain: nrdB.
Step 4: dGDP <=> dGTP. ATP + dGDP <=> ADP + dGTP (R01857, EC 2.7.4.6). Catalysed by nucleoside-diphosphate kinase: ndk.
Step 5: New starting compound: CDP => dCDP. dCDP + Thioredoxin disulfide + H2O <=> Thioredoxin + CDP (R02024, EC 1.17.4.1). Catalysed by ribonucleoside-diphosphate reductase alpha chain: nrdA; ribonucleoside-diphosphate reductase beta chain: nrdB.
Step 6: dCDP => dCTP. ATP + dCDP <=> ADP + dCTP (R02326, EC 2.7.4.6). Catalysed by nucleoside-diphosphate kinase: ndk.
Step 7: New starting compound: UDP => dUDP. dUDP + Thioredoxin disulfide + H2O <=> Thioredoxin + UDP (R02018, EC 1.17.4.1). Catalysed by ribonucleoside-diphosphate reductase alpha chain: nrdA; ribonucleoside-diphosphate reductase beta chain: nrdB.
Step 8: dUDP => dUTP. ATP + dUDP <=> ADP + dUTP (R02331, EC 2.7.4.6). Catalysed by nucleoside-diphosphate kinase: ndk.

[Adenine ribonucleotide degradation, AMP => Urate (module M00958, partly present)]
Step 1: AMP => IMP. Reaction R00181. No gene is listed for this step.
Step 2: IMP => Inosine. IMP + H2O <=> Inosine + Orthophosphate (R01126, EC 3.1.3.5, 3.1.3.-). Catalysed by 5'-nucleotidase: K0H60_06545; 5'-nucleotidase: K0H60_12865; 5'/3'-nucleotidase: surE (K0H60_05970); 5'-nucleotidase / UDP-sugar diphosphatase: ushA (K0H60_12345); GMP/IMP 5'-nucleotidase: yrfG (K0H60_01065).
Step 3: From the substrate of step 1: AMP => Adenosine. AMP + H2O <=> Adenosine + Orthophosphate (R00183, EC 3.1.3.5). Catalysed by 5'-nucleotidase: K0H60_06545; 5'-nucleotidase: K0H60_12865; 5'/3'-nucleotidase: surE; 5'-nucleotidase / UDP-sugar diphosphatase: ushA.
Step 4: Adenosine => Inosine. Adenosine + H2O <=> Inosine + Ammonia (R01560, EC 3.5.4.4). Catalysed by adenosine deaminase: add (K0H60_00070); purine-nucleoside/S-methyl-5'-thioadenosine phosphorylase / adenosine deaminase: pgeF (K0H60_15885).
Step 5: Inosine <=> Hypoxanthine. Inosine + Orthophosphate <=> Hypoxanthine + alpha-D-Ribose 1-phosphate (R01863, EC 2.4.2.1). Catalysed by purine-nucleoside phosphorylase: deoD (K0H60_05550), deoD (K0H60_12620); purine-nucleoside/S-methyl-5'-thioadenosine phosphorylase / adenosine deaminase: pgeF; purine/pyrimidine-nucleoside phosphorylase: K0H60_01630.
Step 6: Hypoxanthine => Xanthine. Reaction R01768 or R01769. No gene is listed for this step.
Step 7: Xanthine => Urate. Reaction R02103 or R02107. No gene is listed for this step.

[Guanine ribonucleotide degradation, GMP => Urate (module M00959, partly present)]
Step 1: GMP => Guanosine. GMP + H2O <=> Guanosine + Orthophosphate (R01227, EC 3.1.3.5, 3.1.3.-). Catalysed by 5'-nucleotidase: K0H60_06545; 5'-nucleotidase: K0H60_12865; 5'/3'-nucleotidase: surE; 5'-nucleotidase / UDP-sugar diphosphatase: ushA; GMP/IMP 5'-nucleotidase: yrfG.
Step 2: Guanosine <=> Guanine. Guanosine + Orthophosphate <=> Guanine + alpha-D-Ribose 1-phosphate (R02147, EC 2.4.2.1). Catalysed by purine-nucleoside phosphorylase: deoD; purine-nucleoside/S-methyl-5'-thioadenosine phosphorylase / adenosine deaminase: pgeF; purine/pyrimidine-nucleoside phosphorylase: K0H60_01630.
Step 3: Guanine => Xanthine. Reaction R01676. No gene is listed for this step.
Step 4: Xanthine => Urate. Reaction R02103 or R02107. No gene is listed for this step.

[Further reactions]
D-Ribose 5-phosphate => 5-Phospho-alpha-D-ribose 1-diphosphate. ATP + D-Ribose 5-phosphate <=> AMP + 5-Phospho-alpha-D-ribose 1-diphosphate (R01049, EC 2.7.6.1). Catalysed by ribose-phosphate pyrophosphokinase: K0H60_04115.
1-(5'-Phosphoribosyl)-5-amino-4-imidazolecarboxamide <=> 5-Amino-4-imidazolecarboxyamide. 1-(5'-Phosphoribosyl)-5-amino-4-imidazolecarboxamide + Diphosphate <=> 5-Amino-4-imidazolecarboxyamide + 5-Phospho-alpha-D-ribose 1-diphosphate (R04378, EC 2.4.2.7). Catalysed by adenine phosphoribosyltransferase: apt (K0H60_12310).
AMP => Adenine. AMP + H2O <=> Adenine + D-Ribose 5-phosphate (R00182, EC 3.2.2.4). Catalysed by pyrimidine/purine-5'-nucleotide nucleosidase: ppnN (K0H60_14525).
Hypoxanthine => IMP. IMP + Diphosphate <=> Hypoxanthine + 5-Phospho-alpha-D-ribose 1-diphosphate (R01132, EC 2.4.2.8). Catalysed by hypoxanthine phosphoribosyltransferase: hpt (K0H60_04255).
Adenine <=> Deoxyadenosine. Deoxyadenosine + Orthophosphate <=> Adenine + 2-Deoxy-D-ribose 1-phosphate (R02557, EC 2.4.2.1). Catalysed by purine-nucleoside phosphorylase: deoD.
dAMP <=> dADP. ATP + dAMP <=> ADP + dADP (R01547, EC 2.7.4.3). Catalysed by adenylate kinase: adk.
dAMP <=> Deoxyadenosine. dAMP + H2O <=> Deoxyadenosine + Orthophosphate (R02088, EC 3.1.3.5, 3.1.3.89). Catalysed by 5'-nucleotidase: K0H60_06545; 5'-nucleotidase: K0H60_12865; 5'/3'-nucleotidase: surE; 5'-deoxynucleotidase: yfbR (K0H60_10775); 5'-nucleotidase / UDP-sugar diphosphatase: ushA.
Deoxyadenosine => Deoxyinosine. Deoxyadenosine + H2O <=> Deoxyinosine + Ammonia (R02556, EC 3.5.4.4). Catalysed by adenosine deaminase: add.
Deoxyinosine <=> Hypoxanthine. Deoxyinosine + Orthophosphate <=> Hypoxanthine + 2-Deoxy-D-ribose 1-phosphate (R02748, EC 2.4.2.1). Catalysed by purine-nucleoside phosphorylase: deoD.
AMP <=> Adenine. AMP + Diphosphate <=> Adenine + 5-Phospho-alpha-D-ribose 1-diphosphate (R00190, EC 2.4.2.7). Catalysed by adenine phosphoribosyltransferase: apt.
Inosine <=> IMP. ATP + Inosine <=> ADP + IMP (R01131, EC 2.7.1.73). Catalysed by inosine kinase: K0H60_12270.
Adenosine <=> Adenine. Adenosine + Orthophosphate <=> Adenine + alpha-D-Ribose 1-phosphate (R01561, EC 2.4.2.1). Catalysed by purine-nucleoside phosphorylase: deoD; purine-nucleoside/S-methyl-5'-thioadenosine phosphorylase / adenosine deaminase: pgeF; purine/pyrimidine-nucleoside phosphorylase: K0H60_01630.
Xanthine => Xanthosine 5'-phosphate. Xanthosine 5'-phosphate + Diphosphate <=> Xanthine + 5-Phospho-alpha-D-ribose 1-diphosphate (R02142, EC 2.4.2.8). Catalysed by hypoxanthine phosphoribosyltransferase: hpt.
Xanthosine 5'-phosphate => Xanthosine. Xanthosine 5'-phosphate + H2O <=> Xanthosine + Orthophosphate (R02719, EC 3.1.3.5). Catalysed by 5'-nucleotidase: K0H60_06545; 5'-nucleotidase: K0H60_12865; 5'/3'-nucleotidase: surE; 5'-nucleotidase / UDP-sugar diphosphatase: ushA.
Xanthosine <=> Xanthine. Xanthosine + Orthophosphate <=> Xanthine + alpha-D-Ribose 1-phosphate (R02297, EC 2.4.2.1). Catalysed by purine-nucleoside phosphorylase: deoD; purine/pyrimidine-nucleoside phosphorylase: K0H60_01630.
P1,P4-Bis(5'-adenosyl)tetraphosphate => ADP. P1,P4-Bis(5'-adenosyl)tetraphosphate + H2O <=> 2 ADP (R00125, EC 3.6.1.41). Catalysed by bis(5'-nucleosyl)-tetraphosphatase (symmetrical): K0H60_16110.
ATP => AMP. ATP + H2O <=> AMP + Diphosphate (R00087, EC 3.6.1.9). Catalysed by nucleoside triphosphate diphosphatase: mazG (K0H60_05935).
ATP => 3',5'-Cyclic AMP. ATP <=> 3',5'-Cyclic AMP + Diphosphate (R00089, EC 4.6.1.1). Catalysed by adenylate cyclase: K0H60_15250; adenylate cyclase, class 1: K0H60_02280; adenylate cyclase, class 2: cyaB (K0H60_04350).
3',5'-Cyclic AMP => AMP. 3',5'-Cyclic AMP + H2O <=> AMP (R00191, EC 3.1.4.53). Catalysed by 3',5'-cyclic-AMP phosphodiesterase: cpdA (K0H60_03925).
ATP => dATP. ATP + Formate <=> dATP + CO2 + H2O (R11634, EC 1.1.98.6). Catalysed by ribonucleoside-triphosphate reductase (formate): nrdD (K0H60_13150).
GMP <=> Guanosine. ATP + Guanosine <=> ADP + GMP (R01228, EC 2.7.1.73). Catalysed by inosine kinase: K0H60_12270.
Guanine => GMP. GMP + Diphosphate <=> Guanine + 5-Phospho-alpha-D-ribose 1-diphosphate (R01229, EC 2.4.2.8). Catalysed by hypoxanthine phosphoribosyltransferase: hpt.
dGTP => dGMP. dGTP + H2O <=> dGMP + Diphosphate (R01855, EC 3.6.1.-). Catalysed by XTP/dITP diphosphohydrolase: rdgB (K0H60_06370).
dGMP <=> Deoxyguanosine. dGMP + H2O <=> Deoxyguanosine + Orthophosphate (R01968, EC 3.1.3.5, 3.1.3.89). Catalysed by 5'-nucleotidase: K0H60_06545; 5'-nucleotidase: K0H60_12865; 5'/3'-nucleotidase: surE; 5'-deoxynucleotidase: yfbR; 5'-nucleotidase / UDP-sugar diphosphatase: ushA.
dGMP <=> dGDP. ATP + dGMP <=> ADP + dGDP (R02090, EC 2.7.4.8). Catalysed by guanylate kinase: gmk.
N6-Succino-2-amino-2'-deoxyadenylate => dZMP. N6-Succino-2-amino-2'-deoxyadenylate <=> dZMP + Fumarate (R12851, EC 4.3.2.2). Catalysed by adenylosuccinate lyase: purB.
dZMP => dZDP. dZMP + ATP <=> dZDP + ADP (R12852, EC 2.7.4.8). Catalysed by guanylate kinase: gmk.
dZDP => dZTP. dZDP + ATP <=> dZTP + ADP (R12853, EC 2.7.4.6). Catalysed by nucleoside-diphosphate kinase: ndk.
Deoxyguanosine <=> Guanine. Deoxyguanosine + Orthophosphate <=> Guanine + 2-Deoxy-D-ribose 1-phosphate (R01969, EC 2.4.2.1). Catalysed by purine-nucleoside phosphorylase: deoD.
dGTP => Deoxyguanosine. dGTP + H2O <=> Deoxyguanosine + Triphosphate (R01856, EC 3.1.5.1). Catalysed by dGTPase: K0H60_10780.
GTP => GMP. GTP + H2O <=> GMP + Diphosphate (R00426, EC 3.6.1.9). Catalysed by nucleoside triphosphate diphosphatase: mazG.
GTP => Guanosine 3'-diphosphate 5'-triphosphate. ATP + GTP <=> AMP + Guanosine 3'-diphosphate 5'-triphosphate (R00429, EC 2.7.6.5). Catalysed by GTP pyrophosphokinase: relA (K0H60_05920); GTP diphosphokinase / guanosine-3',5'-bis(diphosphate) 3'-diphosphatase: spoT (K0H60_19105).
Guanosine 3'-diphosphate 5'-triphosphate <=> Guanosine 3',5'-bis(diphosphate). Guanosine 3'-diphosphate 5'-triphosphate + H2O <=> Guanosine 3',5'-bis(diphosphate) + Orthophosphate (R03409, EC 3.6.1.11, 3.6.1.40). Catalysed by exopolyphosphatase / guanosine-5'-triphosphate,3'-diphosphate pyrophosphatase: K0H60_02400, ppx (K0H60_11870).
Guanosine 3',5'-bis(diphosphate) <=> GDP. Guanosine 3',5'-bis(diphosphate) + H2O <=> GDP + Diphosphate (R00336, EC 3.1.7.2). Catalysed by GTP diphosphokinase / guanosine-3',5'-bis(diphosphate) 3'-diphosphatase: spoT.
GTP => 3',5'-Cyclic GMP. GTP <=> 3',5'-Cyclic GMP + Diphosphate (R00434, EC 4.6.1.1). Catalysed by adenylate cyclase: K0H60_15250; adenylate cyclase, class 1: K0H60_02280; adenylate cyclase, class 2: cyaB.
GTP => dGTP. GTP + Formate <=> dGTP + CO2 + H2O (R11633, EC 1.1.98.6). Catalysed by ribonucleoside-triphosphate reductase (formate): nrdD.
ITP => IDP. ITP + H2O <=> IDP + Orthophosphate (R00719, EC 3.6.1.73). Catalysed by inosine/xanthosine triphosphatase: yjjX (K0H60_16875).
IDP <=> ITP. ATP + IDP <=> ADP + ITP (R00722, EC 2.7.4.6). Catalysed by nucleoside-diphosphate kinase: ndk.
ITP => IMP. ITP + H2O <=> IMP + Diphosphate (R00720, EC 3.6.1.66). Catalysed by XTP/dITP diphosphohydrolase: rdgB; nucleoside triphosphate diphosphatase: mazG.
ADP-ribose => D-Ribose 5-phosphate. ADP-ribose + H2O <=> AMP + D-Ribose 5-phosphate (R01054, EC 3.6.1.13, 3.6.1.-). Catalysed by ADP-ribose diphosphatase: nudF (K0H60_03915); ADP compounds hydrolase: nudE (K0H60_01100).
alpha-D-Ribose 1-phosphate <=> D-Ribose 5-phosphate (R01057, EC 5.4.2.2, 5.4.2.7). Catalysed by phosphoglucomutase: pgm (K0H60_10725); phosphopentomutase: K0H60_05545.
XTP => Xanthosine 5'-phosphate. XTP + H2O <=> Xanthosine 5'-phosphate + Diphosphate (R02720, EC 3.6.1.66). Catalysed by XTP/dITP diphosphohydrolase: rdgB.
dIDP <=> dITP. ATP + dIDP <=> ADP + dITP (R03530, EC 2.7.4.6). Catalysed by nucleoside-diphosphate kinase: ndk.
dITP => 2'-Deoxyinosine 5'-phosphate. dITP + H2O <=> 2'-Deoxyinosine 5'-phosphate + Diphosphate (R03531, EC 3.6.1.66). Catalysed by XTP/dITP diphosphohydrolase: rdgB.
2',3'-Cyclic AMP => 3'-AMP. 2',3'-Cyclic AMP + H2O <=> 3'-AMP (R03537, EC 3.1.4.16). Catalysed by 2',3'-cyclic-nucleotide 2'-phosphodiesterase / 3'-nucleotidase: K0H60_08250.
3'-AMP => Adenosine. 3'-AMP + H2O <=> Adenosine + Orthophosphate (R01562, EC 3.1.3.6). Catalysed by 2',3'-cyclic-nucleotide 2'-phosphodiesterase / 3'-nucleotidase: K0H60_08250; 5'/3'-nucleotidase: surE.
2',3'-Cyclic GMP => Guanosine 3'-phosphate. 2',3'-Cyclic GMP + H2O <=> Guanosine 3'-phosphate (R05135, EC 3.1.4.16). Catalysed by 2',3'-cyclic-nucleotide 2'-phosphodiesterase / 3'-nucleotidase: K0H60_08250.
Guanosine 3'-phosphate => Guanosine. Guanosine 3'-phosphate + H2O <=> Guanosine + Orthophosphate (R02148, EC 3.1.3.6). Catalysed by 2',3'-cyclic-nucleotide 2'-phosphodiesterase / 3'-nucleotidase: K0H60_08250; 5'/3'-nucleotidase: surE.
Sulfate => Adenylyl sulfate. ATP + Sulfate <=> Diphosphate + Adenylyl sulfate (R00529, EC 2.7.7.4). Catalysed by sulfate adenylyltransferase subunit 1: cysN (K0H60_04595); sulfate adenylyltransferase subunit 2: cysD (K0H60_04590).
Adenylyl sulfate => 3'-Phosphoadenylyl sulfate. ATP + Adenylyl sulfate <=> ADP + 3'-Phosphoadenylyl sulfate (R00509, EC 2.7.1.25). Catalysed by adenylylsulfate kinase: cysC (K0H60_04605).

[Modules complete in this genome]
De novo purine biosynthesis, PRPP + glutamine => IMP (M00048)
Adenine ribonucleotide biosynthesis, IMP => ADP,ATP (M00049)
Guanine ribonucleotide biosynthesis, IMP => GDP,GTP (M00050)
Deoxyribonucleotide biosynthesis, ADP/GDP/CDP/UDP => dATP/dGTP/dCTP/dUTP (M00053)
PRPP biosynthesis, ribose-5P => PRPP (M00005)
